Organism: Wenxinia marina DSM 24838. Proteins placed by automatic annotation (unreviewed entries).

Sub-pathway: FAD from FMN
Step 1 of 1: FAD synthase (EC 2.7.7.2); riboflavin kinase (EC 2.7.1.26). Genes: Wenmar_03479 (A0A0D0QAM4)
  FMN + ATP + H(+) = FAD + diphosphate [RHEA:17237]
  riboflavin + ATP = FMN + ADP + H(+) [RHEA:14357]

Pathway: FAD biosynthesis (cofactor biosynthesis) in Wenxinia marina DSM 24838.
